Lysine biosynthesis in Tetrasphaera HKS02

Genome GCF_009707485.1 (Actinomycetota); 11 of 12 orthologous groups present.

- MetL1, Aspartate kinase (COG0527; EC 2.7.2.4): GKE56_RS11860 (WP_154684718.1, 422 aa)
- Asd, Aspartate-semialdehyde dehydrogenase (COG0136; EC 1.2.1.11): GKE56_RS02640 (WP_154683231.1, 344 aa), GKE56_RS11855 (WP_154684717.1, 331 aa)
- DapA, 4-hydroxy-tetrahydrodipicolinate synthase (COG0329; EC 4.3.3.7): GKE56_RS02380 (WP_154683190.1, 296 aa), GKE56_RS14000 (WP_255424971.1, 325 aa)
- DapB, 4-hydroxy-tetrahydrodipicolinate reductase (COG0289; EC 1.17.1.8): GKE56_RS02320 (WP_154683183.1, 250 aa)
- DapD, Tetrahydrodipicolinate N-succinyltransferase (COG2171; EC 2.3.1.117): GKE56_RS09995 (WP_154684424.1, 310 aa)
- AbgB, N-acetyldiaminopimelate deacetylase (COG1473; EC 3.5.1.47): GKE56_RS00320 (WP_154682868.1, 405 aa)
- DapF, Diaminopimelate epimerase (COG0253; EC 5.1.1.7): GKE56_RS02495 (WP_154683207.1, 291 aa)
- LysA, Diaminopimelate decarboxylase (COG0019; EC 4.1.1.20): GKE56_RS08595 (WP_154684192.1, 478 aa)
- ARO8, 2-aminoadipate aminotransferase (COG1167; EC 2.6.1.39): GKE56_RS02040 (WP_154683137.1, 482 aa), GKE56_RS12275 (WP_154684787.1, 450 aa)
- LysX, LysW-2-aminoadipate ligase (COG0189; EC 6.3.2.43): GKE56_RS01085 (WP_154682989.1, 310 aa), GKE56_RS01380 (WP_154683042.1, 436 aa)
- Saccharopine reductase, EC 1.5.1.10 (COG1748): GKE56_RS07795 (WP_154684059.1, 425 aa)
Not found in this genome: Lys2b (COG3320)
